Pathway: Pyruvate metabolism - Mycobacterium lacus
KEGG pathway mlj00620
Organism: Mycobacterium lacus (Prokaryotes > Bacteria > Actinomycetota > Mycobacterium)
Genes are placed on KEGG's reference pathway by orthology. The organism may not use every step.
Only part of this genome's gene assignments is listed here.
Class: Metabolism > Carbohydrate metabolism

Pyruvate oxidation, pyruvate => acetyl-CoA (module M00307, complete in this genome)
1) Pyruvate + Thiamin diphosphate => 2-(alpha-Hydroxyethyl)thiamine diphosphate. Pyruvate + Thiamin diphosphate <=> 2-(alpha-Hydroxyethyl)thiamine diphosphate + CO2 (R00014, EC 1.2.4.1). Catalysed by pyruvate dehydrogenase E1 component subunit alpha: pdhA (MLAC_23530); pyruvate dehydrogenase E1 component subunit beta: pdhB (MLAC_23540); pyruvate dehydrogenase E1 component: aceE (MLAC_22550).
2) 2-(alpha-Hydroxyethyl)thiamine diphosphate + Enzyme N6-(lipoyl)lysine <=> [Dihydrolipoyllysine-residue acetyltransferase] S-acetyldihydrolipoyllysine + Thiamin diphosphate (R03270, EC 1.2.4.1). Catalysed by pyruvate dehydrogenase E1 component subunit alpha: pdhA; pyruvate dehydrogenase E1 component subunit beta: pdhB; pyruvate dehydrogenase E1 component: aceE.
3) [Dihydrolipoyllysine-residue acetyltransferase] S-acetyldihydrolipoyllysine <=> Acetyl-CoA + Enzyme N6-(dihydrolipoyl)lysine. Acetyl-CoA + Enzyme N6-(dihydrolipoyl)lysine <=> CoA + [Dihydrolipoyllysine-residue acetyltransferase] S-acetyldihydrolipoyllysine (R02569, EC 2.3.1.12). Catalysed by pyruvate dehydrogenase E2 component (dihydrolipoyllysine-residue acetyltransferase): dlaT (MLAC_22240), MLAC_23550.
- Alternative to steps 1-3: Pyruvate => Acetyl-CoA. Pyruvate + CoA + NAD+ <=> Acetyl-CoA + CO2 + NADH + H+ (R00209, EC 1.2.1.104). Catalysed by pyruvate dehydrogenase E1 component subunit alpha: pdhA; pyruvate dehydrogenase E1 component subunit beta: pdhB; pyruvate dehydrogenase E1 component: aceE; dihydrolipoyl dehydrogenase: lpdC (MLAC_36950); pyruvate dehydrogenase E2 component (dihydrolipoyllysine-residue acetyltransferase): dlaT, MLAC_23550. Alternatively: 2 Reduced ferredoxin + Acetyl-CoA + CO2 + 2 H+ <=> 2 Oxidized ferredoxin + Pyruvate + CoA (R01196, EC 1.2.7.11). Catalysed by 2-oxoglutarate/2-oxoacid ferredoxin oxidoreductase subunit alpha: MLAC_25380; 2-oxoglutarate/2-oxoacid ferredoxin oxidoreductase subunit beta: korB (MLAC_25370).
4) Enzyme N6-(dihydrolipoyl)lysine <=> Enzyme N6-(lipoyl)lysine. Enzyme N6-(dihydrolipoyl)lysine + NAD+ <=> Enzyme N6-(lipoyl)lysine + NADH + H+ (R07618, EC 1.8.1.4). Catalysed by dihydrolipoyl dehydrogenase: lpdC.

Phosphate acetyltransferase-acetate kinase pathway, acetyl-CoA => acetate (module M00579, complete in this genome)
1) Acetyl-CoA <=> Acetyl phosphate. Acetyl-CoA + Orthophosphate <=> CoA + Acetyl phosphate (R00230, EC 2.3.1.8). Catalysed by phosphate acetyltransferase: pta (MLAC_37670).
2) Acetyl phosphate <=> Acetate. ATP + Acetate <=> ADP + Acetyl phosphate (R00315, EC 2.7.2.1). Catalysed by acetate kinase: ackA (MLAC_37660).

CAM (Crassulacean acid metabolism), dark (module M00168, complete in this genome)
1) Phosphoenolpyruvate + CO2 => Oxaloacetate. Orthophosphate + Oxaloacetate <=> H2O + Phosphoenolpyruvate + CO2 (R00345, EC 4.1.1.31). Catalysed by phosphoenolpyruvate carboxylase: ppc (MLAC_13070).
2) Oxaloacetate <=> (S)-Malate. (S)-Malate + NAD+ <=> Oxaloacetate + NADH + H+ (R00342, EC 1.1.1.37). Catalysed by malate dehydrogenase: mdh (MLAC_08660).

Further reactions
- Pyruvate <=> Phosphoenolpyruvate. ATP + Pyruvate + Orthophosphate <=> AMP + Phosphoenolpyruvate + Diphosphate (R00206, EC 2.7.9.1). Catalysed by pyruvate, orthophosphate dikinase: ppdK (MLAC_07140).
- Pyruvate <=> Phosphoenolpyruvate. ATP + Pyruvate + H2O <=> AMP + Phosphoenolpyruvate + Orthophosphate (R00199, EC 2.7.9.2). Catalysed by pyruvate, water dikinase: MLAC_23360.
- Phosphoenolpyruvate => Pyruvate. ATP + Pyruvate <=> ADP + Phosphoenolpyruvate (R00200, EC 2.7.1.40). Catalysed by pyruvate kinase: pykA (MLAC_14860).
- Acetate <=> Acetyl adenylate. ATP + Acetate <=> Diphosphate + Acetyl adenylate (R00316, EC 6.2.1.1). Catalysed by acetyl-CoA synthetase: acsA_1 (MLAC_23520), acsA_2 (MLAC_46300).
- Acetyl adenylate <=> Acetyl-CoA. Acetyl adenylate + CoA <=> AMP + Acetyl-CoA (R00236, EC 6.2.1.1). Catalysed by acetyl-CoA synthetase: acsA_1, acsA_2.
- Acetyl-CoA => Acetoacetyl-CoA. 2 Acetyl-CoA <=> CoA + Acetoacetyl-CoA (R00238, EC 2.3.1.16, 2.3.1.9). Catalysed by acetyl-CoA C-acetyltransferase: ltp3_1 (MLAC_00200), atoB (MLAC_02040), fadA (MLAC_03420), MLAC_04090, fadA3 (MLAC_06350), fadA4 (MLAC_09900), MLAC_10170, MLAC_18100, fadA2 (MLAC_39440), fadA6 (MLAC_47520), fadA5 (MLAC_47620), ltp3_2 (MLAC_47920).
- Acetyl-CoA => (S)-Malate. (S)-Malate + CoA <=> Acetyl-CoA + H2O + Glyoxylate (R00472, EC 2.3.3.9). Catalysed by malate synthase: glcB (MLAC_17790).
- (S)-Malate <=> Pyruvate. (S)-Malate + NAD+ <=> Pyruvate + CO2 + NADH + H+ (R00214, EC 1.1.1.38). Catalysed by malate dehydrogenase (oxaloacetate-decarboxylating): MLAC_08700, mez (MLAC_23970).
- Pyruvate => Oxaloacetate. ATP + Pyruvate + HCO3- <=> ADP + Orthophosphate + Oxaloacetate (R00344, EC 6.4.1.1). Catalysed by pyruvate carboxylase: pca (MLAC_29000).
- Acetyl-CoA => Malonyl-CoA. ATP + Acetyl-CoA + HCO3- <=> ADP + Orthophosphate + Malonyl-CoA (R00742, EC 6.4.1.2). Catalysed by acetyl-CoA/propionyl-CoA/long-chain acyl-CoA carboxylase, biotin carboxylase, biotin carboxyl carrier protein: accA3 (MLAC_32480); acetyl-CoA/propionyl-CoA carboxylase carboxyl transferase subunit: accD6 (MLAC_22610).
- Acetyl-CoA => alpha-Isopropylmalate. alpha-Isopropylmalate + CoA <=> Acetyl-CoA + 3-Methyl-2-oxobutanoic acid + H2O (R01213, EC 2.3.3.13). Catalysed by 2-isopropylmalate synthase: leuA (MLAC_45650).
- Phosphoenolpyruvate => Pyruvate. Nucleoside triphosphate + Pyruvate <=> NDP + Phosphoenolpyruvate (R02320, EC 2.7.1.40). Catalysed by pyruvate kinase: pykA.
- Oxaloacetate <=> Phosphoenolpyruvate. GTP + Oxaloacetate <=> GDP + Phosphoenolpyruvate + CO2 (R00431, EC 4.1.1.32). Catalysed by phosphoenolpyruvate carboxykinase (GTP): pckG (MLAC_39990).
- Oxaloacetate <=> Phosphoenolpyruvate. ITP + Oxaloacetate <=> IDP + Phosphoenolpyruvate + CO2 (R00726, EC 4.1.1.32). Catalysed by phosphoenolpyruvate carboxykinase (GTP): pckG.
- (S)-Malate <=> Fumarate. (S)-Malate <=> Fumarate + H2O (R01082, EC 4.2.1.2). Catalysed by fumarate hydratase, class II: fumC (MLAC_06740).
- Fumarate => Succinate. Quinone + Succinate <=> Hydroquinone + Fumarate (R02164, EC 1.3.5.1). Catalysed by succinate dehydrogenase flavoprotein subunit: frdA (MLAC_14340); succinate dehydrogenase iron-sulfur subunit: frdB (MLAC_14350); succinate dehydrogenase subunit C: frdC (MLAC_14360); succinate dehydrogenase subunit D: frdD (MLAC_14370).
- (S)-Malate <=> Oxaloacetate. (S)-Malate + FAD <=> Oxaloacetate + FADH2 (R01257, EC 1.1.5.4). Catalysed by malate dehydrogenase (quinone): mqo (MLAC_27700).
- (S)-Lactate => Pyruvate. (S)-Lactate + 2 Ferricytochrome c <=> Pyruvate + 2 Ferrocytochrome c + 2 H+ (R00196, EC 1.1.2.3). Catalysed by L-lactate dehydrogenase (cytochrome): lldD2 (MLAC_18170).
- Ethanol <=> Acetaldehyde. Ethanol + NADP+ <=> Acetaldehyde + NADPH + H+ (R00746, EC 1.1.1.2). Catalysed by alcohol dehydrogenase (NADP+): adhC (MLAC_29920).
- Acetaldehyde <=> Acetyl-CoA. Acetaldehyde + CoA + NAD+ <=> Acetyl-CoA + NADH + H+ (R00228, EC 1.2.1.10). Catalysed by acetaldehyde dehydrogenase: MLAC_00040, mhpF (MLAC_47790).
- Acetaldehyde <=> Acetate. Acetaldehyde + NAD+ + H2O <=> Acetate + NADH + H+ (R00710, EC 1.2.1.3). Catalysed by aldehyde dehydrogenase (NAD+): aldA (MLAC_00960), MLAC_07290, MLAC_08190, MLAC_39690, MLAC_40730.
- Ethanol <=> Acetaldehyde. Ethanol + NAD+ <=> Acetaldehyde + NADH + H+ (R00754, EC 1.1.1.1). Catalysed by alcohol dehydrogenase: adh (MLAC_14040); S-(hydroxymethyl)glutathione dehydrogenase / alcohol dehydrogenase: adhB (MLAC_00890); alcohol dehydrogenase, propanol-preferring: adhA (MLAC_18020).
- (R)-S-Lactoylglutathione => (R)-Lactate. (R)-S-Lactoylglutathione + H2O <=> Glutathione + (R)-Lactate (R01736, EC 3.1.2.6). Catalysed by hydroxyacylglutathione hydrolase: MLAC_11660.

Modules complete in this genome
- Phosphate acetyltransferase-acetate kinase pathway, acetyl-CoA => acetate (M00579)
- CAM (Crassulacean acid metabolism), dark (M00168)
- Pyruvate oxidation, pyruvate => acetyl-CoA (M00307)
